Protein biosynthesis > mRNA quality control > NMD Nonsense-Mediated Decay > SMG1C protein kinase complex
Saccharum spontaneum, MapMan bin assignment (PLAZA 5.0)

Identifier: 17.3.2.2
Parent bin: Protein biosynthesis > mRNA quality control > NMD Nonsense-Mediated Decay
Child terms with annotated genes: Protein biosynthesis > mRNA quality control > NMD Nonsense-Mediated Decay > SMG1C protein kinase complex > kinase component SMG1 (2); Protein biosynthesis > mRNA quality control > NMD Nonsense-Mediated Decay > SMG1C protein kinase complex > component SMG8 (4); Protein biosynthesis > mRNA quality control > NMD Nonsense-Mediated Decay > SMG1C protein kinase complex > component SMG9 (3)

Protein biosynthesis > mRNA quality control > NMD Nonsense-Mediated Decay > SMG1C protein kinase complex > kinase component SMG1 (2):
- Sspon.01G0027910-1A
- Sspon.01G0027910-1P

Protein biosynthesis > mRNA quality control > NMD Nonsense-Mediated Decay > SMG1C protein kinase complex > component SMG8 (4):
- Sspon.04G0021710-1P
- Sspon.04G0021710-1B
- Sspon.04G0021710-2C
- Sspon.04G0021710-3D

Protein biosynthesis > mRNA quality control > NMD Nonsense-Mediated Decay > SMG1C protein kinase complex > component SMG9 (3):
Sspon.08G0017030-1A Sspon.08G0017030-3D Sspon.08G0017030-2B
